Organism: Halomonas eurihalina. Proteins placed by automatic annotation (unreviewed entries).

Member: 3-deoxy-8-phosphooctulonate synthase (EC 2.5.1.55). Genes: kdsA (FZZ93_09875, A0A5D9D9P9)
  D-arabinose 5-phosphate + phosphoenolpyruvate + H2O = 3-deoxy-alpha-D-manno-2-octulosonate-8-phosphate + phosphate [RHEA:14053]
Member: Kdo2-lipid IVA acyltransferase (EC 2.3.1.241). Genes: lpxL (FZZ93_17120, A0A5D9CN85)
  an alpha-Kdo-(2->4)-alpha-Kdo-(2->6)-lipid IVA + a fatty acyl-[ACP] = an alpha-Kdo-(2->4)-alpha-Kdo-(2->6)-(acyl)-lipid IVA + holo-[ACP] [RHEA:69396]

Pathway: lipopolysaccharide biosynthesis (bacterial outer membrane biogenesis) in Halomonas eurihalina.
